One subsystem of 2172545.9 (emmamglass/ProbioticsAndWomensHealth), a genome-scale metabolic model of Streptococcus halitosis: 5 reactions and 8 genes.
The model file names no subsystems; reactions are grouped by the subsystem or pathway that their identifiers have in BiGG, VMH, KEGG or MetaCyc, so a group may be only a fragment of its pathway.
Gene identifiers with a prefix, such as stv:V470_03880, appear to be sequence matches in KEGG and can belong to other species.

reaction | equation | compartment | EC | gene rule | PMID
2-Hydroxybutyrate:NAD+ oxidoreductase | 2-Hydroxybutyrate + NAD <-> 2-Oxobutyrate + NADH + H+ | cytosol | 1.1.1.27 | stv:V470_03880 | -
2-Oxobutanoate formate lyase | CoA + 2-Oxobutyrate <-> Propionyl-CoA + Formate | cytosol | 2.3.1.-, 2.3.1.54 | sor:SOR_1669 | -
PTAALT-RXN | Phosphate + Propionyl-CoA <-> Propionyl phosphate + CoA | cytosol | 2.3.1.-, 2.3.1.222, 2.3.1.8 | fop:FNB79_15840 or sgw:D7D53_03870 | -
ATP:propanoate phosphotransferase | Propionate + ATP <-> ADP + Propionyl phosphate | cytosol | 2.7.2.1, 2.7.2.15 | achr:C2U31_11105 or sor:SOR_0178 | -
Acetoacetyl-CoA:acetate CoA-transferase | Acetate + Acetoacetyl-CoA <-> Acetyl-CoA + Acetoacetate | cytosol | 2.8.3.-, 2.8.3.8 | strn:SNAG_1863 or strn:SNAG_1864 | -

Genes: stv:V470_03880, sor:SOR_1669, fop:FNB79_15840, sgw:D7D53_03870, achr:C2U31_11105, sor:SOR_0178, strn:SNAG_1863, strn:SNAG_1864

Subsystem: Propanoate metabolism